AGORA2 Bifidobacterium ruminantium DSM 6489, a genome-scale metabolic model of Bifidobacterium ruminantium DSM 6489: subsystems with one or two reactions

Beta-alanine metabolism
- 4-Aminobutanal + H2O + NAD+ → 4-Aminobutanoate + 2 H+ + NADH in the cytosol. Aminobutyraldehyde Dehydrogenase (EC 1.2.1.-, 1.2.1.19, 1.2.1.3), encoded by g.239970.CDS.1348.
- L-aspartate + H+ → beta-alanine + CO2 in the cytosol. Aspartate 1-Decarboxylase (EC 4.1.1.11, 4.1.1.15), encoded by g.239970.CDS.520.

Fatty acid oxidation
- acyl carrier protein + Acetyl-CoA ⇌ Acetyl-ACP + CoA in the cytosol. Acetyl Coenzyme A Acp Transacylase (EC 2.3.1.38), no gene assigned.

Biotin metabolism
- 8-Amino-7-oxononanoate + S-Adenosyl-L-methionine ⇌ S-Adenosyl-4-methylthio-2-oxobutanoate + 7,8-Diaminononanoate in the cytosol. adenosylmethionine-8-amino-7-oxononanoate transaminase (EC 2.6.1.62), encoded by g.239970.CDS.1414.
- Holocarboxylase (biotin covalent bound to Lys residue of apoC) + ATP + Bicarbonate → ADP + Carboxybiotin-carboxyl-carrier protein + H+ + phosphate in the cytosol. biotin-carboxyl-carrier-protein:carbon-dioxide ligase (ADP-forming), encoded by (g.239970.CDS.1626 or g.239970.CDS.1578) and unknown gene and (g.239970.CDS.1626 or g.239970.CDS.1578) and unknown gene.

Glutathione metabolism
- L-cysteinylglycine + H2O → L-cysteine + Glycine in the cytosol. Alanyl Aminopeptidase (Cys-Gly) (EC 3.4.11.1, 3.4.11.2, 3.4.11.23, 3.4.13.-, 3.4.13.18), encoded by g.239970.CDS.1587 or g.239970.CDS.181.

Benzoate degradation
- 2-Carboxy-2,5-dihydro-5-oxofuran-2-acetate + H+ → 5-Oxo-4,5-dihydrofuran-2-acetate + CO2 in the cytosol. 4-carboxymuconolactone decarboxylase (EC 4.1.1.44), encoded by g.239970.CDS.605 or g.239970.CDS.347.

Nucleotide sugar metabolism
- dTTP + D-Glucose 1-phosphate + H+ → dTDP-glucose(2-) + Diphosphate in the cytosol. Glucose-1-Phosphate Thymidylyltransferase (EC 2.7.7.24), encoded by g.239970.CDS.1388.
- dTDP-glucose(2-) → dTDP-4-dehydro-6-deoxy-alpha-D-glucose(2-) + H2O in the cytosol. DTDPglucose 4, 6-Dehydratase (EC 4.2.1.46), encoded by g.239970.CDS.1075 or g.239970.CDS.1090.

Ascorbate and aldarate metabolism
- D-Galactarate → 5-Dehydro-4-deoxy-D-glucarate + H2O in the cytosol. galactarate dehydratase (EC 4.2.1.42), encoded by g.239970.CDS.1075 or g.239970.CDS.1090.

tRNA Charging
- L-Glutamyl-tRNA(Glu) + H+ + NADPH → L-Glutamate 1-semialdehyde + NADP+ + tRNA (Glu) in the cytosol. glutamyl-tRNA reductase (EC 1.2.1.70), no gene assigned.
- ATP + L-glutamate + tRNA (Glu) → AMP + L-Glutamyl-tRNA(Glu) + Diphosphate in the cytosol. Glutamyl-tRNA synthetase (EC 6.1.1.17), encoded by g.239970.CDS.1540.

Tetrahydrobiopterin metabolism
- GTP + H2O → 7,8-dihydroneopterin 3-triphosphate(4-) + Formate + H+ in the cytosol. GTP Cyclohydrolase I (EC 3.5.4.16), encoded by g.239970.CDS.1351.

Miscellaneous
- CO2 + H2O ⇌ H+ + Bicarbonate in the cytosol. Carboxylic Acid Dissociation (EC 4.2.1.1), encoded by g.239970.CDS.1244.

Squalene and cholesterol synthesis
- ATP + (R)-mevalonate → (R)-5-phosphonatomevalonate(3-) + ADP + H+ in the cytosol. Mevalonate Kinase (ATP) Cytosol, encoded by g.239970.CDS.319.

O-glycan degradation
- GT1b + H2O → N-acetylneuraminate + GD1b in the cytosol. Sialidase, Cytosol (Neu2), encoded by g.239970.CDS.1581 or g.239970.CDS.1073 or g.239970.CDS.1555 or g.239970.CDS.385 or g.239970.CDS.1435.

Oxidative phosphorylation
- H2O + Diphosphate → H+ + 2 phosphate in the cytosol. Inorganic Diphosphatase (EC 3.6.1.1), encoded by g.239970.CDS.1528.

Vitamin A metabolism
- NAD+ + All-trans-Retinol ⇌ H+ + NADH + All-trans-Retinal in the cytosol. Retinol Dehydrogenase (All-Trans) (EC 1.1.1.1, 1.1.1.105), encoded by g.239970.CDS.1496.

Lipoate metabolism
- ATP + Lipoate ⇌ lipoyl-AMP(1-) + Diphosphate in the cytosol. RE1944 (EC 2.3.1.65), encoded by g.239970.CDS.26.

Selenoamino acid metabolism
- Selenohomocysteine + L-serine → H2O + Selenocystathionine in the cytosol. Selanocystathionine Beta-Synthase (EC 4.2.1.22), encoded by g.239970.CDS.1145.

ROS detoxification
- Hydrogen peroxide + Reduced thioredoxin → 2 H2O + Oxidized thioredoxin in the cytosol. hydrogen peroxide reductase (thioredoxin) (EC 1.11.1.7), encoded by g.239970.CDS.168.

Bile acid synthesis
- NAD+ + 5beta-cholestane-3alpha,7alpha,26-triol ⇌ H+ + NADH + 3alpha,7alpha-dihydroxy-5beta-cholestan-26-al in the cytosol. Alcohol Dehydrogenase Bile Acid Biosynthesis, encoded by g.239970.CDS.1496.